Pathway: Biosynthesis of various plant secondary metabolites - Tumebacillus avium
KEGG pathway tum00999
Organism: Tumebacillus avium (Prokaryotes > Bacteria > Bacilli > Tumebacillus)
Derived from the reference map by orthology, which does not show that the pathway is active here.
Class: Metabolism > Biosynthesis of other secondary metabolites

[Reactions]
- L-Methionine => S-Adenosyl-L-methionine. Orthophosphate + Diphosphate + S-Adenosyl-L-methionine <=> ATP + L-Methionine + H2O (R00177, EC 2.5.1.6). Catalysed by S-adenosylmethionine synthetase: CBW65_04780.
- 3-Dehydroshikimate => 3,5-Dehydroshikimate. 3-Dehydroshikimate + NADP+ <=> 3,5-Dehydroshikimate + NADPH + H+ (R12885, EC 1.1.1.25). Catalysed by shikimate dehydrogenase: CBW65_22860.
